# RNA processing > RNA surveillance > exosome complex > EXO9 core complex > component RRP46

Organism: Brassica oleracea
Source: MapMan bin assignment (PLAZA 5.0)

Genes assigned to this bin (1):
- BolC3t19335H

Identifier: 16.4.1.1.6
Parent bin: RNA processing > RNA surveillance > exosome complex > EXO9 core complex
